MapMan bin: DNA damage response > DNA damage sensing and signalling > DNA damage checkpoint activation > ATR-ATRIP DNA damage sensor complex > kinase component ATR
Species: Dioscorea dumetorum
Database: MapMan bin assignment (PLAZA 5.0)
Identifier: 14.1.3.1.1
Parent bin: DNA damage response > DNA damage sensing and signalling > DNA damage checkpoint activation > ATR-ATRIP DNA damage sensor complex

Genes assigned to this bin (1):
- DDU689G0347
